One subsystem of EMBL GEMs Bordetella petrii DSM 12804, a genome-scale metabolic model of Bordetella petrii DSM 12804: 90 reactions and 91 genes.
The model file names no subsystems; reactions are grouped by the subsystem or pathway that their identifiers have in BiGG, VMH, KEGG or MetaCyc, so a group may be only a fragment of its pathway.

1. 2-dehydro-D-gluconate reductase (NADH)
   H+ + Nicotinamide adenine dinucleotide - reduced + 2-Dehydro-D-gluconate -> D-Gluconate + Nicotinamide adenine dinucleotide  (cytosol)
   Genes: WP_012249595.1

2. 5-dehydro-D-gluconate reductase, EC 1.1.1.69
   5-Dehydro-D-gluconate + H+ + Nicotinamide adenine dinucleotide phosphate - reduced <-> D-Gluconate + Nicotinamide adenine dinucleotide phosphate  (cytosol)
   Genes: WP_012247062.1 or WP_012247075.1

3. 2-dehydro-D-gluconate reductase (NADPH), EC 1.1.1.215
   H+ + Nicotinamide adenine dinucleotide phosphate - reduced + 2-Dehydro-D-gluconate -> D-Gluconate + Nicotinamide adenine dinucleotide phosphate  (cytosol)
   Genes: WP_012249595.1

4. 2hh24dd hydratase
   H2O + 2-Hydroxyhepta-2-4-dienedioate -> 2,4-Dihydroxyhept-2-enedioate  (cytosol)

5. 2,4-dihydroxyhept-2-ene-1,7-dioic acid aldolase, EC 4.1.2.52
   2,4-Dihydroxyhept-2-enedioate -> Pyruvate + Succinic semialdehyde  (cytosol)
   Genes: WP_012249544.1 or (WP_012247761.1 and WP_012249544.1)

6. Methylisocitrate lyase, EC 4.1.3.30
   Methylisocitrate <-> Pyruvate + Succinate  (cytosol)
   Genes: WP_012248590.1 or WP_012248739.1

7. 3-oxoacid CoA-transferase (Succinyl-CoA: 3-methylbutanoate)
   Succinyl-CoA + 3-Methylbutanoic acid <-> Succinate + Isovaleryl-CoA  (cytosol)

8. 4-methyl-2-oxopentaoate dehydrogenase (ferredoxin)
   4-Methyl-2-oxopentanoate + Coenzyme A + Ferredoxin (oxidized form 4:2) <-> CO2 + H+ + Isovaleryl-CoA + Ferredoxin (reduced form 4:2)  (cytosol)

9. Butyraldehyde:ferredoxin oxidoreductase
   Butanal + H2O + Ferredoxin (oxidized form 4:2) <-> Butyrate (n-C4:0) + 3 H+ + Ferredoxin (reduced form 4:2)  (cytosol)

10. Acetyl-CoA:butyrate-CoA transferase, EC 2.8.3.8
   Acetyl-CoA + Butyrate (n-C4:0) -> Acetate + Butanoyl-CoA  (cytosol)
   Genes: WP_012248712.1 and WP_012251357.1

11. Arabinose-5-phosphate isomerase, EC 5.3.1.13
   D-Ribulose 5-phosphate <-> D-Arabinose 5-phosphate  (cytosol)
   Genes: WP_012247476.1

12. Acetate-CoA ligase (ADP-forming), EC 6.2.1.13
   ATP + Coenzyme A + Propionate (n-C3:0) -> ADP + Phosphate + Propanoyl-CoA  (cytosol)
   Genes: WP_012248701.1 or WP_012248704.1 or WP_012251209.1

13. 2-methylcitrate synthase, EC 2.3.3.5
   H2O + Oxaloacetate + Propanoyl-CoA -> 2-Methylcitrate + Coenzyme A + H+  (cytosol)
   Genes: WP_012248738.1

14. 2-methylcitrate dehydratase, EC 4.2.1.79
   2-Methylcitrate -> Cis-2-Methylaconitate + H2O  (cytosol)
   Genes: WP_012247864.1 or WP_012248734.1

15. 2-methylisocitrate dehydratase, EC 4.2.1.99
   Cis-2-Methylaconitate + H2O <-> Methylisocitrate  (cytosol)
   Genes: WP_012248736.1 or WP_012250252.1 or WP_012250263.1

16. N-acetylmuramate 6-phosphate hydrolase, EC 4.2.1.126
   N-acetylmuramate 6-phosphate + H2O -> N-Acetyl-D-glucosamine 6-phosphate + D-Lactate  (cytosol)

17. N-acetylmannosamine 6-phosphate epimerase, EC 5.1.3.9
   N-Acetyl-D-mannosamine 6-phosphate <-> N-Acetyl-D-glucosamine 6-phosphate  (cytosol)

18. Alcohol dehydrogenase (methanol), EC 1.1.1.244
   Methanol + Nicotinamide adenine dinucleotide <-> Formaldehyde + H+ + Nicotinamide adenine dinucleotide - reduced  (cytosol)
   Genes: WP_012250416.1 or WP_012251024.1

19. Alcohol dehydrogenase (glycerol), EC 1.1.1.72
   D-Glyceraldehyde + H+ + Nicotinamide adenine dinucleotide - reduced <-> Glycerol + Nicotinamide adenine dinucleotide  (cytosol)
   Genes: WP_012247183.1 or WP_012250416.1

20. Glycerol kinase, EC 2.7.1.30
   ATP + Glycerol -> ADP + Glycerol 3-phosphate + H+  (cytosol)
   Genes: WP_012247548.1

21. Glycerol-3-phosphate dehydrogenase (NADP), EC 1.1.1.94
   Glycerol 3-phosphate + Nicotinamide adenine dinucleotide phosphate <-> Dihydroxyacetone phosphate + H+ + Nicotinamide adenine dinucleotide phosphate - reduced  (cytosol)
   Genes: WP_012251524.1

22. Alcohol dehydrogenase (butanol), EC 1.1.1, 1.1.1.-
   Nicotinamide adenine dinucleotide + Butanol <-> Butanal + H+ + Nicotinamide adenine dinucleotide - reduced  (cytosol)
   Genes: WP_012250416.1

23. Aldehyde dehydrogenase (butanal, NAD)
   Butanal + H2O + Nicotinamide adenine dinucleotide -> Butyrate (n-C4:0) + 2 H+ + Nicotinamide adenine dinucleotide - reduced  (cytosol)
   Genes: WP_012251528.1

24. Aldehyde dehydrogenase (phenylacetaldehyde, NAD), EC 1.2.1.5
   H2O + Nicotinamide adenine dinucleotide + Phenylacetaldehyde <-> 2 H+ + Nicotinamide adenine dinucleotide - reduced + Phenylacetic acid  (cytosol)
   Genes: WP_012247061.1

25. Phenylacetate-CoA ligase, EC 6.2.1.30
   ATP + Coenzyme A + Phenylacetic acid -> AMP + Phenylacetyl-CoA + Diphosphate  (cytosol)
   Genes: WP_012248114.1 or WP_012248853.1

26. Ring 1,2-phenylacetyl-CoA epoxidase (NADPH)
   H+ + Nicotinamide adenine dinucleotide phosphate - reduced + O2 + Phenylacetyl-CoA -> H2O + Nicotinamide adenine dinucleotide phosphate + Ring 1,2-epoxyphenylacetyl-CoA  (cytosol)

27. Ring 1,2-epoxyphenylacetyl-CoA isomerase (oxepin-CoA forming)
   Ring 1,2-epoxyphenylacetyl-CoA <-> 2-oxepin-2(3H)-ylideneacetyl-CoA  (cytosol)
   Genes: WP_012248851.1

28. Oxepin-CoA hydrolase/ 3-oxo-5,6-dehydrosuberyl-CoA semialdehyde dehydrogenase (NADP+)
   2-oxepin-2(3H)-ylideneacetyl-CoA + 2 H2O + Nicotinamide adenine dinucleotide phosphate -> 3-oxo-5,6-dehydrosuberyl-CoA + 2 H+ + Nicotinamide adenine dinucleotide phosphate - reduced  (cytosol)
   Genes: WP_041864141.1

29. 3-oxo-5,6-dehydrosuberyl-CoA thiolase, EC 2.3.1.223
   3-oxo-5,6-dehydrosuberyl-CoA + Coenzyme A -> 2,3-dehydroadipyl-CoA + Acetyl-CoA  (cytosol)
   Genes: WP_012248851.1 and WP_012249574.1

30. 2,3-dehydroadipyl-CoA hydratase, EC 4.2.1.17
   2,3-dehydroadipyl-CoA + H2O <-> (3S)-3-Hydroxyadipyl-CoA  (cytosol)
   Genes: WP_012248211.1 or WP_012250310.1

31. 3-hydroxyadipyl-CoA dehydrogenase (NAD+), EC 1.1.1.35
   (3S)-3-Hydroxyadipyl-CoA + Nicotinamide adenine dinucleotide <-> H+ + Nicotinamide adenine dinucleotide - reduced + 3-Oxoadipyl-CoA  (cytosol)
   Genes: WP_012248232.1 or WP_012249820.1 or WP_012251353.1

32. Acetyl-CoA:hexanoate-CoA transferase, EC 2.8.3.8
   Acetyl-CoA + Hexanoate (n-C6:0) -> Acetate + Hexanoyl-CoA (n-C6:0CoA)  (cytosol)
   Genes: WP_012248712.1 and WP_012251357.1

33. Allantoate amidohydrolase, EC 3.5.3.9
   Allantoate + 2 H+ + 2 H2O -> CO2 + 2 Ammonium + (-)-Ureidoglycolate  (cytosol)
   Genes: WP_012249867.1

34. N-acetyl-D-mannosamine kinase, EC 2.7.1.60
   N-Acetyl-D-mannosamine + ATP -> N-Acetyl-D-mannosamine 6-phosphate + ADP + H+  (cytosol)
   Genes: WP_012247469.1

35. L-fucose isomerase, EC 5.3.1.3
   D Arabinose <-> D-Ribulose  (cytosol)
   Genes: WP_041864121.1

36. L-arabinose isomerase, EC 5.3.1.4
   L-Arabinose <-> L-Ribulose  (cytosol)

37. L-ribulokinase (L-ribulose), EC 2.7.1.16
   ATP + L-Ribulose -> ADP + H+ + L-Ribulose 5-phosphate  (cytosol)

38. L-ribulose-phosphate 4-epimerase, EC 5.1.3.4
   L-Ribulose 5-phosphate <-> D-Xylulose 5-phosphate  (cytosol)
   Genes: WP_012249512.1 or WP_012250814.1

39. Arginine deiminase, EC 3.5.3.6
   L-Arginine + H2O -> L-Citrulline + Ammonium  (cytosol)
   Genes: WP_012249337.1

40. 3,5-cyclic-nucleotide phosphodiesterase
   H2O + Cyclic diguanosine monophosphate -> H+ + 5-Phosphoguanylyl(3->5)guanosine  (cytosol)
   Genes: WP_012248347.1 or WP_012248519.1 or WP_012249187.1 or WP_012251534.1 or WP_041864266.1

41. Formyl-CoA Transferase, EC 2.8.3.16
   Formyl-CoA + Oxalate <-> Formate + Oxalyl-CoA  (cytosol)
   Genes: WP_012247815.1 or WP_012250330.1

42. Glycerol-2-phosphate phosphatase, EC 3.1.3.19
   Glycerol 2-phosphate + H2O -> Glycerol + Phosphate  (cytosol)
   Genes: WP_012250356.1

43. Galactarate dehydratase, EC 4.2.1.42
   D-Galactarate -> 5-Dehydro-4-deoxy-D-glucarate + H2O  (cytosol)
   Genes: WP_012247437.1 or WP_012249862.1

44. 5-dehydro-4-deoxyglucarate aldolase, EC 4.1.2.20
   5-Dehydro-4-deoxy-D-glucarate -> 2-Hydroxy-3-oxopropanoate + Pyruvate  (cytosol)
   Genes: WP_012249587.1

45. Hydroxypyruvate isomerase, EC 5.3.1.22
   Hydroxypyruvate <-> 2-Hydroxy-3-oxopropanoate  (cytosol)
   Genes: WP_012250249.1

46. Tartronate semialdehyde reductase, EC 1.1.1.60
   2-Hydroxy-3-oxopropanoate + H+ + Nicotinamide adenine dinucleotide - reduced <-> (R)-Glycerate + Nicotinamide adenine dinucleotide  (cytosol)
   Genes: WP_012247687.1 or WP_012248569.1 or WP_012251691.1

47. Glucuronate isomerase (D-glucuronate), EC 5.3.1.12
   D-Glucuronate <-> D-Fructuronate  (cytosol)

48. Mannonate oxidoreductase, EC 1.1.1.57
   D-Mannonate + Nicotinamide adenine dinucleotide <-> D-Fructuronate + H+ + Nicotinamide adenine dinucleotide - reduced  (cytosol)
   Genes: WP_012250830.1

49. Hydroxypyruvate reductase (NADH), EC 1.1.1.81
   H+ + Hydroxypyruvate + Nicotinamide adenine dinucleotide - reduced -> (R)-Glycerate + Nicotinamide adenine dinucleotide  (cytosol)
   Genes: WP_012249595.1 or WP_012250254.1 or WP_012250761.1 or WP_041862973.1

50. Hydroxypyruvate reductase (NADPH), EC 1.1.1.81
   H+ + Hydroxypyruvate + Nicotinamide adenine dinucleotide phosphate - reduced -> (R)-Glycerate + Nicotinamide adenine dinucleotide phosphate  (cytosol)
   Genes: WP_012249595.1 or WP_041862973.1

51. L-idonate 5-dehydrogenase, EC 1.1.1.366
   5-Dehydro-D-gluconate + H+ + Nicotinamide adenine dinucleotide - reduced <-> L-Idonate + Nicotinamide adenine dinucleotide  (cytosol)
   Genes: WP_012250838.1

52. L-indonate 5-dehydrogenase (NADP), EC 1.1.1.264
   5-Dehydro-D-gluconate + H+ + Nicotinamide adenine dinucleotide phosphate - reduced -> L-Idonate + Nicotinamide adenine dinucleotide phosphate  (cytosol)
   Genes: WP_012250838.1

53. Lactaldehyde dehydrogenase, EC 1.2.1.22
   H2O + L-Lactaldehyde + Nicotinamide adenine dinucleotide -> 2 H+ + L-Lactate + Nicotinamide adenine dinucleotide - reduced  (cytosol)
   Genes: WP_012247183.1 or WP_012249250.1 or WP_012251528.1

54. Lacaldehyde reductase (S-propane-1,2-diol forming), EC 1.1.1.77
   H+ + L-Lactaldehyde + Nicotinamide adenine dinucleotide - reduced <-> (S)-Propane-1,2-diol + Nicotinamide adenine dinucleotide  (cytosol)
   Genes: WP_012250416.1 or WP_012250627.1

55. Malate decarboxylating oxidoreductase (decarboxylating), EC 1.1.1.83
   D-Malate + Nicotinamide adenine dinucleotide -> CO2 + Nicotinamide adenine dinucleotide - reduced + Pyruvate  (cytosol)
   Genes: WP_012249982.1 or WP_012251307.1

56. Methylmalonyl-CoA mutase, EC 5.4.99.2
   Succinyl-CoA -> (R)-Methylmalonyl-CoA  (cytosol)

57. Methylmalonyl-CoA epimerase, EC 5.1.99.1
   (R)-Methylmalonyl-CoA <-> (S)-Methylmalonyl-CoA  (cytosol)
   Genes: WP_012247286.1

58. D-mannonate hydrolyase, EC 4.2.1.8
   D-Mannonate -> 2-Dehydro-3-deoxy-D-gluconate + H2O  (cytosol)

59. 2-oxopent-4-enoate hydratase, EC 4.2.1.80
   H2O + 2-Oxopent-4-enoate -> 4-Hydroxy-2-oxopentanoate  (cytosol)

60. 4-hydroxy-2-oxopentanoate aldolase, EC 4.1.3.39
   4-Hydroxy-2-oxopentanoate -> Acetaldehyde + Pyruvate  (cytosol)

61. Aldehyde dehydrogenase (acetaldehyde, NAD), EC 1.2.1.5
   Acetaldehyde + H2O + Nicotinamide adenine dinucleotide -> Acetate + 2 H+ + Nicotinamide adenine dinucleotide - reduced  (cytosol)
   Genes: WP_012249250.1 or WP_012250395.1 or WP_012251510.1 or WP_012251528.1

62. Phosphoglycolate phosphatase, EC 3.1.3.18
   2-Phosphoglycolate + H2O -> Glycolate + Phosphate  (cytosol)
   Genes: WP_012247346.1 or WP_012248550.1 or WP_012248667.1 or WP_012251551.1 or WP_012251726.1

63. Glycolate oxidase
   Glycolate + Ubiquinone-8 -> Glyoxylate + Ubiquinol-8  (cytosol)
   Genes: (WP_012249643.1 and WP_012249644.1) or (WP_012249642.1 and WP_012249643.1 and WP_012249644.1)

64. Glycolate oxidase
   Glycolate + Menaquinone 8 -> Glyoxylate + Menaquinol 8  (cytosol)
   Genes: (WP_012249643.1 and WP_012249644.1) or (WP_012249642.1 and WP_012249643.1 and WP_012249644.1)

65. Glycolate oxidase
   2-Demethylmenaquinone 8 + Glycolate -> 2-Demethylmenaquinol 8 + Glyoxylate  (cytosol)
   Genes: (WP_012249643.1 and WP_012249644.1) or (WP_012249642.1 and WP_012249643.1 and WP_012249644.1)

66. Phosphomannomutase, EC 5.4.2.8
   D-Mannose 1-phosphate <-> D-Mannose 6-phosphate  (cytosol)
   Genes: WP_041864281.1

67. Ribokinase, EC 2.7.1.15
   ATP + D-Ribose -> ADP + H+ + Alpha-D-Ribose 5-phosphate  (cytosol)

68. Taurine dioxygenase, EC 1.14.11.17
   2-Oxoglutarate + O2 + Taurine -> Aminoacetaldehyde + CO2 + H+ + Sulfite + Succinate  (cytosol)
   Genes: WP_012248105.1 or WP_012251292.1 or WP_041863319.1

69. UDPglucose 4-epimerase, EC 5.1.3.2
   UDPglucose <-> UDPgalactose  (cytosol)
   Genes: WP_012249213.1 or WP_050978296.1

70. Amylomaltase (maltotriose), EC 2.4.1.25
   Maltose + Maltotriose -> D-Glucose + Maltotetraose  (cytosol)
   Genes: WP_012249277.1

71. Amylomaltase (maltotetraose), EC 2.4.1.25
   Maltose + Maltotetraose -> D-Glucose + Maltopentaose  (cytosol)
   Genes: WP_012249277.1

72. Amylomaltase (maltopentaose), EC 2.4.1.25
   Maltose + Maltopentaose -> D-Glucose + Maltohexaose  (cytosol)
   Genes: WP_012249277.1

73. Amylomaltase (maltohexaose), EC 2.4.1.25
   Maltose + Maltohexaose -> D-Glucose + Maltoheptaose  (cytosol)
   Genes: WP_012249277.1

74. Maltooligosyltrehalose synthase (maltoheptaose)
   Maltoheptaose -> Maltopentaosyltrehalose  (cytosol)
   Genes: WP_012249276.1

75. Maltooligosyltrehalose trehalohydrolase (maltopentaosyltrehalose)
   H2O + Maltopentaosyltrehalose -> Maltopentaose + Trehalose  (cytosol)
   Genes: WP_012249278.1

76. Maltodextrin phosphorylase (maltohexaose), EC 2.4.1.1
   Maltohexaose + Phosphate <-> D-Glucose 1-phosphate + Maltopentaose  (cytosol)

77. Phosphoglucomutase, EC 5.4.2.5
   D-Glucose 1-phosphate <-> D-Glucose 6-phosphate  (cytosol)
   Genes: WP_012248550.1

78. Alpha,alpha-trehalose-phosphate synthase (UDP-forming), EC 2.4.1.15
   D-Glucose 6-phosphate + UDPglucose -> H+ + Alpha,alpha'-Trehalose 6-phosphate + UDP  (cytosol)
   Genes: WP_012247301.1

79. Trehalose-phosphatase, EC 3.1.3.12
   H2O + Alpha,alpha'-Trehalose 6-phosphate -> Phosphate + Trehalose  (cytosol)
   Genes: WP_012247301.1 or WP_081482955.1

80. Maltose trehalose isomerase, EC 5.4.99.16
   Trehalose <-> Maltose  (cytosol)
   Genes: WP_012249281.1 or WP_012249282.1

81. Maltooligosyltrehalose synthase (maltopentaose)
   Maltopentaose -> Maltotriosyltrehalose  (cytosol)
   Genes: WP_012249276.1

82. Maltooligosyltrehalose trehalohydrolase (maltotriosyltrehalose)
   H2O + Maltotriosyltrehalose -> Maltotriose + Trehalose  (cytosol)
   Genes: WP_012249278.1

83. Maltooligosyltrehalose synthase (maltohexaose)
   Maltohexaose -> Maltotetraosyltrehalose  (cytosol)
   Genes: WP_012249276.1

84. Maltooligosyltrehalose trehalohydrolase (maltotetraosyltrehalose)
   H2O + Maltotetraosyltrehalose -> Maltotetraose + Trehalose  (cytosol)
   Genes: WP_012249278.1

85. Maltooligosyltrehalose synthase (maltotetraose)
   Maltotetraose -> Maltosyltrehalose  (cytosol)
   Genes: WP_012249276.1

86. Maltooligosyltrehalose trehalohydrolase (maltosyltrehalose)
   H2O + Maltosyltrehalose -> Maltose + Trehalose  (cytosol)
   Genes: WP_012249278.1

87. Gamma-glutamyl-gamma aminobutyric acid dehydrogenase, EC 1.2.1.-
   Gamma-glutamyl-gamma-butyraldehyde + H2O + Nicotinamide adenine dinucleotide phosphate <-> Gamma-glutamyl-gamma aminobutyric acid + 2 H+ + Nicotinamide adenine dinucleotide phosphate - reduced  (cytosol)
   Genes: WP_012249250.1

88. Gamma-glutamyl-gamma-aminobutyric acid hydrolase, EC 3.5.1.94
   Gamma-glutamyl-gamma aminobutyric acid + H2O -> 4-Aminobutanoate + L-Glutamate  (cytosol)

89. Gamma glutamyl putrescine synthase, EC 6.3.1.11
   ATP + L-Glutamate + Putrescine -> ADP + Gamma-glutamyl-putrescine + H+ + Phosphate  (cytosol)

90. Gamma glutamyl putrescine oxidase
   Gamma-glutamyl-putrescine + H2O + O2 -> Gamma-glutamyl-gamma-butyraldehyde + Hydrogen peroxide + Ammonium  (cytosol)
   Genes: WP_012250390.1

Subsystem: Alternate Carbon Metabolism